(R)-pantothenate biosynthesis in Pararhizobium mangrovi

Class: Cofactor biosynthesis. Proteins placed by automatic annotation (unreviewed entries).

Sub-pathway: (R)-pantoate from 3-methyl-2-oxobutanoate
Step 2 of 2: 2-dehydropantoate 2-reductase (EC 1.1.1.169). Genes: FJU11_15250 (A0A506TYB5), FJU11_13800 (A0A506U156), FJU11_07400 (A0A506U9M4)
  (R)-pantoate + NADP(+) = 2-dehydropantoate + NADPH + H(+) [RHEA:16233]
